One subsystem of Gut microbiome atlas model msp_1478, a genome-scale metabolic model of unclassified Lachnospiraceae (metagenomic species pangenome msp_1478): 3 reactions.
The model file names no subsystems; reactions are grouped by the subsystem or pathway that their identifiers have in BiGG, VMH, KEGG or MetaCyc, so a group may be only a fragment of its pathway.

- PPi + Biotinyl-5-AMP → ATP + H+ + BIOT in the cytosol. Biotin:CoA ligase (AMP-forming) (EC 6.2.1.11, 6.3.4.9, 6.3.4.10, 6.3.4.11, 6.3.4.15), no gene assigned.
- ATP + CO2 + 7-8-Diaminononanoate → ADP + Phosphate + 3 H+ + Dethiobiotin in the cytosol. 7,8-Diaminononanoate:carbon-dioxide cyclo-ligase (EC 6.3.3.3), no gene assigned.
- Biotinyl-5-AMP + Apo-[carboxylase] → AMP + Holo-[carboxylase] in the cytosol. Biotinyl-5'-AMP:apo-[carboxylase] ligase (AMP-forming) (EC 6.3.4.9, 6.3.4.10, 6.3.4.11, 6.3.4.15), no gene assigned.

Subsystem: Biotin metabolism